AGORA2 Rothia aeria F0474: Starch and sucrose metabolism
Organism: Rothia aeria F0474
12 reactions and 5 genes.

1. Maltodextrin glucosidase (dextrin), EC 3.2.1.20
   Dextrin + 5 H2O → 6 D-glucose  (cytosol)
   Genes: g.24422.CDS.1290 or g.24422.CDS.1173

2. beta-fructofuranosidase, EC 3.2.1.26
   H2O + Sucrose 6-phosphate → D-Fructose + D-Glucose 6-phosphate  (cytosol)
   Genes: g.24422.CDS.930

3. 3 phospho D glyceroyl phosphate alpha D glucose 1 phosphate 6 phosphotransferase
   3-Phospho-D-glyceroyl phosphate + D-Glucose 1-phosphate ⇌ 3-Phospho-D-glycerate + Alpha-D-Glucose 1,6-bisphosphate  (cytosol)
   Genes: g.24422.CDS.711

4. Isomaltose 6-alpha-D-glucanohydrolase, EC 3.2.1.10
   H2O + Isomaltose, Brachiose → 2 D-glucose  (cytosol)
   Genes: g.24422.CDS.1173 or g.24422.CDS.1290

5. maltose-6-phosphate hydrolase, EC 3.2.1.122
   H2O + Maltose 6-phosphate → D-Glucose 6-phosphate + D-glucose  (cytosol)

6. Maltodextrin glucosidase (maltoheptaose), EC 3.2.1.1
   H2O + maltoheptaose → D-glucose + Maltohexaose  (cytosol)
   Genes: g.24422.CDS.1173 or g.24422.CDS.1290

7. Maltodextrin glucosidase (maltohexaose), EC 3.2.1.1
   H2O + Maltohexaose → D-glucose + maltopentaose  (cytosol)
   Genes: g.24422.CDS.1290 or g.24422.CDS.1173

8. Maltodextrin glucosidase (maltopentaose), EC 3.2.1.1
   H2O + maltopentaose → D-glucose + Maltotetraose  (cytosol)
   Genes: g.24422.CDS.1290 or g.24422.CDS.1173

9. Maltodextrin glucosidase (maltotetraose), EC 3.2.1.1
   H2O + Maltotetraose → D-glucose + maltotriose  (cytosol)
   Genes: g.24422.CDS.1173 or g.24422.CDS.1290

10. Maltodextrin Glucosidase (Maltotriose), EC 3.2.1.20
   H2O + maltotriose → D-glucose + Maltose  (cytosol)
   Genes: g.24422.CDS.1173 or g.24422.CDS.1290

11. Alpha-Glucosidase, EC 3.2.1.20
   H2O + Maltose → 2 D-glucose  (cytosol)
   Genes: g.24422.CDS.1173 or g.24422.CDS.1290

12. trehalose-6-phosphate hydrolase, EC 3.2.1.93
   H2O + alpha,alpha-Trehalose 6-phosphate → D-Glucose 6-phosphate + D-glucose  (cytosol)
   Genes: g.24422.CDS.1627